L-phenylalanine biosynthesis in Pedobacter hartonius

Class: Amino-acid biosynthesis. Proteins placed by automatic annotation (unreviewed entries).

Sub-pathway: phenylpyruvate from prephenate
Step 1 of 1: prephenate dehydratase (EC 4.2.1.51). Genes: SAMN05443550_101361 (A0A1H3WR27)
  prephenate + H(+) = 3-phenylpyruvate + CO2 + H2O [RHEA:21648]
